# Biotin metabolism - Aliarcobacter cryaerophilus
KEGG pathway acre00780
Organism: Aliarcobacter cryaerophilus (Prokaryotes > Bacteria > Campylobacterota > Aliarcobacter)
The steps and any description are KEGG's general ones. This genome's genes are matched to them by orthology.
Class: Metabolism > Metabolism of cofactors and vitamins

Biotin biosynthesis, pimeloyl-ACP/CoA => biotin (module M00123, complete in this genome):
1) Pimeloyl-[acyl-carrier protein] => 8-Amino-7-oxononanoate. Pimeloyl-[acyl-carrier protein] + L-Alanine <=> 8-Amino-7-oxononanoate + Acyl-carrier protein + CO2 (R10124, EC 2.3.1.47). Catalysed by 8-amino-7-oxononanoate synthase: bioF (ACRYA_1765).
2) New starting compound: Pimeloyl-CoA => 8-Amino-7-oxononanoate. Pimeloyl-CoA + L-Alanine <=> 8-Amino-7-oxononanoate + CoA + CO2 (R03210, EC 2.3.1.47). Catalysed by 8-amino-7-oxononanoate synthase: bioF.
3) 8-Amino-7-oxononanoate => 7,8-Diaminononanoate. S-Adenosyl-L-methionine + 8-Amino-7-oxononanoate <=> S-Adenosyl-4-methylthio-2-oxobutanoate + 7,8-Diaminononanoate (R03231, EC 2.6.1.62). Catalysed by adenosylmethionine---8-amino-7-oxononanoate aminotransferase: bioA (ACRYA_1642).
4) 7,8-Diaminononanoate => Dethiobiotin. ATP + 7,8-Diaminononanoate + CO2 <=> ADP + Orthophosphate + Dethiobiotin (R03182, EC 6.3.3.3). Catalysed by dethiobiotin synthetase: bioD (ACRYA_0283).
5) Dethiobiotin => Biotin. Dethiobiotin + Sulfur donor + 2 S-Adenosyl-L-methionine + 2 e- + 2 H+ <=> Biotin + 2 L-Methionine + 2 5'-Deoxyadenosine (R01078, EC 2.8.1.6). Catalysed by biotin synthase: bioB (ACRYA_0120).

Pimeloyl-ACP biosynthesis, BioC-BioH pathway, malonyl-ACP => pimeloyl-ACP (module M00572, partly present):
1) Malonyl-[acyl-carrier protein] => Malonyl-[acp] methyl ester. S-Adenosyl-L-methionine + Malonyl-[acyl-carrier protein] <=> S-Adenosyl-L-homocysteine + Malonyl-[acp] methyl ester (R09543, EC 2.1.1.197). Catalysed by malonyl-CoA O-methyltransferase: ACRYA_0059.
2) Malonyl-[acp] methyl ester => 3-Ketoglutaryl-[acp] methyl ester. Malonyl-[acp] methyl ester + Malonyl-[acyl-carrier protein] <=> 3-Ketoglutaryl-[acp] methyl ester + CO2 + Acyl-carrier protein (R10115, EC 2.3.1.179, 2.3.1.41). Catalysed by 3-oxoacyl-[acyl-carrier-protein] synthase I: ACRYA_0670; 3-oxoacyl-[acyl-carrier-protein] synthase II: fabF (ACRYA_0231), ACRYA_0655.
3) 3-Ketoglutaryl-[acp] methyl ester => 3-Hydroxyglutaryl-[acp] methyl ester. 3-Ketoglutaryl-[acp] methyl ester + NADPH + H+ <=> 3-Hydroxyglutaryl-[acp] methyl ester + NADP+ (R10116, EC 1.1.1.100). Catalysed by 3-oxoacyl-[acyl-carrier protein] reductase: ACRYA_0130, fabG (ACRYA_0233), ACRYA_0663.
4) 3-Hydroxyglutaryl-[acp] methyl ester => Enoylglutaryl-[acp] methyl ester. 3-Hydroxyglutaryl-[acp] methyl ester <=> Enoylglutaryl-[acp] methyl ester + H2O (R10117, EC 4.2.1.59). Catalysed by 3-hydroxyacyl-[acyl-carrier-protein] dehydratase: fabZ (ACRYA_0100), ACRYA_0667.
5) Enoylglutaryl-[acp] methyl ester => Glutaryl-[acp] methyl ester. Enoylglutaryl-[acp] methyl ester + NADPH + H+ <=> Glutaryl-[acp] methyl ester + NADP+ (R10118, EC 1.3.1.10). Catalysed by enoyl-[acyl-carrier protein] reductase I: fabI (ACRYA_1741).
6) Glutaryl-[acp] methyl ester => 3-Ketopimeloyl-[acp] methyl ester. Glutaryl-[acp] methyl ester + Malonyl-[acyl-carrier protein] <=> 3-Ketopimeloyl-[acp] methyl ester + CO2 + Acyl-carrier protein (R10119, EC 2.3.1.179, 2.3.1.41). Catalysed by 3-oxoacyl-[acyl-carrier-protein] synthase I: ACRYA_0670; 3-oxoacyl-[acyl-carrier-protein] synthase II: fabF, ACRYA_0655.
7) 3-Ketopimeloyl-[acp] methyl ester => 3-Hydroxypimeloyl-[acp] methyl ester. 3-Ketopimeloyl-[acp] methyl ester + NADPH + H+ <=> 3-Hydroxypimeloyl-[acp] methyl ester + NADP+ (R10120, EC 1.1.1.100). Catalysed by 3-oxoacyl-[acyl-carrier protein] reductase: ACRYA_0130, fabG, ACRYA_0663.
8) 3-Hydroxypimeloyl-[acp] methyl ester => Enoylpimeloyl-[acp] methyl ester. 3-Hydroxypimeloyl-[acp] methyl ester <=> Enoylpimeloyl-[acp] methyl ester + H2O (R10121, EC 4.2.1.59). Catalysed by 3-hydroxyacyl-[acyl-carrier-protein] dehydratase: fabZ, ACRYA_0667.
9) Enoylpimeloyl-[acp] methyl ester => Pimeloyl-[acyl-carrier protein] methyl ester. Enoylpimeloyl-[acp] methyl ester + NADPH + H+ <=> Pimeloyl-[acyl-carrier protein] methyl ester + NADP+ (R10122, EC 1.3.1.10). Catalysed by enoyl-[acyl-carrier protein] reductase I: fabI.
10) Pimeloyl-[acyl-carrier protein] methyl ester => Pimeloyl-[acyl-carrier protein]. Reaction R09725. No gene is listed for this step.

Further reactions:
- 8-Amino-7-(carboxyamino)nonanoate => Dethiobiotin. 8-Amino-7-(carboxyamino)nonanoate + ATP <=> Dethiobiotin + ADP + Orthophosphate (R12934, EC 6.3.3.3). Catalysed by dethiobiotin synthetase: bioD.
- Biotin => Biotinyl-5'-AMP. ATP + Biotin <=> Diphosphate + Biotinyl-5'-AMP (R01074, EC 6.3.4.15). Catalysed by BirA family transcriptional regulator, biotin operon repressor / biotin---[acetyl-CoA-carboxylase] ligase: birA (ACRYA_1624).
- Biotinyl-5'-AMP => Holo-[carboxylase]. Biotinyl-5'-AMP + Apo-[carboxylase] <=> AMP + Holo-[carboxylase] (R05145, EC 6.3.4.15). Catalysed by BirA family transcriptional regulator, biotin operon repressor / biotin---[acetyl-CoA-carboxylase] ligase: birA.

Modules complete in this genome:
- Biotin biosynthesis, pimeloyl-ACP/CoA => biotin (M00123)
